A KEGG organism pathway
Organism: Clostridioides difficile 630 (Prokaryotes > Bacteria > Clostridia > Clostridioides)
Derived from the reference map by orthology, which does not show that the pathway is active here.

Reaction sequence 1:
(1) L-Glutamine => Carbamoyl phosphate. 2 ATP + L-Glutamine + HCO3- + H2O <=> 2 ADP + Orthophosphate + L-Glutamate + Carbamoyl phosphate (R00575, EC 6.3.5.5). Catalysed by carbamoyl-phosphate synthase large subunit: carB1 (CDIF630_03910), carB2 (CDIF630_03912); carbamoyl-phosphate synthase small subunit: carA1 (CDIF630_03911), carA2 (CDIF630_03913).
(2) Carbamoyl phosphate => N-Carbamoyl-L-aspartate. Carbamoyl phosphate + L-Aspartate <=> Orthophosphate + N-Carbamoyl-L-aspartate (R01397, EC 2.1.3.2). Catalysed by aspartate carbamoyltransferase catalytic subunit: pyrB (CDIF630_00305).
(3) N-Carbamoyl-L-aspartate <=> (S)-Dihydroorotate. (S)-Dihydroorotate + H2O <=> N-Carbamoyl-L-aspartate (R01993, EC 3.5.2.3). Catalysed by dihydroorotase: pyrC (CDIF630_01694), CDIF630_03967.
(4) (S)-Dihydroorotate <=> Orotate. (S)-Dihydroorotate + Fumarate <=> Orotate + Succinate (R01867, EC 1.3.98.1). Catalysed by dihydroorotate dehydrogenase (fumarate): preA1 (CDIF630_02300). Alternatively: (S)-Dihydroorotate + NAD+ <=> Orotate + H+ + NADH (R01869, EC 1.3.1.14). Catalysed by dihydroorotate dehydrogenase electron transfer subunit: pyrK (CDIF630_00306); dihydroorotate dehydrogenase (NAD+) catalytic subunit: pyrD (CDIF630_00307).
(5) Orotate + 5-Phospho-alpha-D-ribose 1-diphosphate <=> Orotidine 5'-phosphate. Orotidine 5'-phosphate + Diphosphate <=> Orotate + 5-Phospho-alpha-D-ribose 1-diphosphate (R01870, EC 2.4.2.10). Catalysed by orotate phosphoribosyltransferase: pyrE (CDIF630_00308).
(6) Orotidine 5'-phosphate => UMP. Orotidine 5'-phosphate <=> UMP + CO2 (R00965, EC 4.1.1.23). Catalysed by orotidine-5'-phosphate decarboxylase: pyrF (CDIF630_03914).

Reaction sequence 2 (genes listed for only part of it):
(1) UDP => dUDP. dUDP + Thioredoxin disulfide + H2O <=> Thioredoxin + UDP (R02018, EC 1.17.4.1). Catalysed by ribonucleoside-diphosphate reductase alpha chain: nrdZ (CDIF630_01414), nrdE (CDIF630_03279); ribonucleoside-diphosphate reductase beta chain: nrdF (CDIF630_03278).
(2) dUDP <=> dUTP. Reaction R02331. No gene is listed for this step.
(3) dUTP => dUMP. dUTP + H2O <=> dUMP + Diphosphate (R02100, EC 3.6.1.23). Catalysed by dUTP diphosphatase: dut (CDIF630_02645).
(4) dUMP => dTMP. 5,10-Methylenetetrahydrofolate + dUMP + NADPH + H+ <=> Tetrahydrofolate + dTMP + NADP+ (R06613, EC 2.1.1.148). Catalysed by thymidylate synthase (FAD): thyX (CDIF630_00118).
(5) dTMP => dTDP. ATP + dTMP <=> ADP + dTDP (R02094, EC 2.7.4.9). Catalysed by dTMP kinase: tmk (CDIF630_03865).
(6) dTDP <=> dTTP. Reaction R02093. No gene is listed for this step.

Further reactions:
  5,6-Dihydrouracil <=> 3-Ureidopropionate. 5,6-Dihydrouracil + H2O <=> 3-Ureidopropionate (R02269, EC 3.5.2.2). Catalysed by dihydropyrimidinase: CDIF630_02306, CDIF630_03470.
  (R)-5,6-Dihydrothymine <=> (R)-3-Ureidoisobutyrate. (R)-5,6-Dihydrothymine + H2O <=> (R)-3-Ureidoisobutyrate (R03055, EC 3.5.2.2). Catalysed by dihydropyrimidinase: CDIF630_02306, CDIF630_03470.
  UMP <=> UDP. ATP + UMP <=> ADP + UDP (R00158, EC 2.7.4.22). Catalysed by uridylate kinase: pyrH (CDIF630_02369).
  Uracil => UMP. UMP + Diphosphate <=> Uracil + 5-Phospho-alpha-D-ribose 1-diphosphate (R00966, EC 2.4.2.9). Catalysed by uracil phosphoribosyltransferase: upp (CDIF630_03790); pyrimidine operon attenuation protein / uracil phosphoribosyltransferase: pyrR (CDIF630_02849).
  UMP => Uridine. UMP + H2O <=> Uridine + Orthophosphate (R00963, EC 3.1.3.5). Catalysed by 5'-nucleotidase / UDP-sugar diphosphatase: CDIF630_02789.
  Uridine => UMP. ATP + Uridine <=> ADP + UMP (R00964, EC 2.7.1.48). Catalysed by uridine kinase: thrS_udk (CDIF630_00670).
  Uridine => UMP. UTP + Uridine <=> UDP + UMP (R00967). Catalysed by uridine kinase: thrS_udk.
  Uridine => UMP. GTP + Uridine <=> GDP + UMP (R00968, EC 2.7.1.48). Catalysed by uridine kinase: thrS_udk.
  Uridine => UMP. ITP + Uridine <=> IDP + UMP (R00970). Catalysed by uridine kinase: thrS_udk.
  Uridine <=> Uracil. Uridine + Orthophosphate <=> Uracil + alpha-D-Ribose 1-phosphate (R01876, EC 2.4.2.2). Catalysed by pyrimidine-nucleoside phosphorylase: pdp (CDIF630_01374); purine/pyrimidine-nucleoside phosphorylase: CDIF630_01841.
  Uridine => UMP. dGTP + Uridine <=> dGDP + UMP (R01880). Catalysed by uridine kinase: thrS_udk.
  Uridine => UMP. dTTP + Uridine <=> dTDP + UMP (R02097). Catalysed by uridine kinase: thrS_udk.
  Uridine => UMP. dCTP + Uridine <=> dCDP + UMP (R02327). Catalysed by uridine kinase: thrS_udk.
  Uridine => UMP. dUTP + Uridine <=> dUDP + UMP (R02332). Catalysed by uridine kinase: thrS_udk.
  dUMP => dUDP. ATP + dUMP <=> ADP + dUDP (R02098, EC 2.7.4.9). Catalysed by dTMP kinase: tmk.
  dUMP => Deoxyuridine. dUMP + H2O <=> Deoxyuridine + Orthophosphate (R02102, EC 3.1.3.5). Catalysed by 5'-nucleotidase / UDP-sugar diphosphatase: CDIF630_02789.
  Deoxyuridine <=> Uracil. Deoxyuridine + Orthophosphate <=> Uracil + 2-Deoxy-D-ribose 1-phosphate (R02484, EC 2.4.2.2). Catalysed by pyrimidine-nucleoside phosphorylase: pdp.
  dTMP => Thymidine. dTMP + H2O <=> Thymidine + Orthophosphate (R01569, EC 3.1.3.5). Catalysed by 5'-nucleotidase / UDP-sugar diphosphatase: CDIF630_02789.
  Thymidine <=> Thymine + 2-Deoxy-D-ribose 1-phosphate. Thymidine + Orthophosphate <=> Thymine + 2-Deoxy-D-ribose 1-phosphate (R01570, EC 2.4.2.2). Catalysed by pyrimidine-nucleoside phosphorylase: pdp; purine/pyrimidine-nucleoside phosphorylase: CDIF630_01841.
  dTTP => dTMP. dTTP + H2O <=> dTMP + Diphosphate (R11323, EC 3.6.1.-). Catalysed by nucleoside triphosphate pyrophosphatase: CDIF630_01290.
  UTP => UMP. UTP + H2O <=> UMP + Diphosphate (R00662, EC 3.6.1.-). Catalysed by nucleoside triphosphate pyrophosphatase: CDIF630_01290.
  UTP => dUTP. UTP + Formate <=> dUTP + CO2 + H2O (R11635, EC 1.1.98.6). Catalysed by ribonucleoside-triphosphate reductase (formate): nrdD (CDIF630_00204).
  CTP => CMP. CTP + H2O <=> CMP + Diphosphate (R00515, EC 3.6.1.-). Catalysed by nucleoside triphosphate pyrophosphatase: CDIF630_01290.
  Cytosine <=> Cytidine. Cytidine + Orthophosphate <=> Cytosine + alpha-D-Ribose 1-phosphate (R02296, EC 2.4.2.2). Catalysed by pyrimidine-nucleoside phosphorylase: pdp; purine/pyrimidine-nucleoside phosphorylase: CDIF630_01841.
  Cytidine => CMP. ATP + Cytidine <=> ADP + CMP (R00513, EC 2.7.1.48). Catalysed by uridine kinase: thrS_udk.
  CMP => Cytidine. CMP + H2O <=> Cytidine + Orthophosphate (R00511, EC 3.1.3.5). Catalysed by 5'-nucleotidase / UDP-sugar diphosphatase: CDIF630_02789.
  Cytidine => CMP. UTP + Cytidine <=> UDP + CMP (R00516). Catalysed by uridine kinase: thrS_udk.
  CMP <=> CDP. ATP + CMP <=> ADP + CDP (R00512, EC 2.7.4.25). Catalysed by CMP/dCMP kinase: cmk (CDIF630_02016).
  CDP => dCDP. dCDP + Thioredoxin disulfide + H2O <=> Thioredoxin + CDP (R02024, EC 1.17.4.1). Catalysed by ribonucleoside-diphosphate reductase alpha chain: nrdZ, nrdE; ribonucleoside-diphosphate reductase beta chain: nrdF.
  dCMP => dUMP. dCMP + H2O <=> dUMP + Ammonia (R01663, EC 3.5.4.12). Catalysed by dCMP deaminase: comEB1 (CDIF630_02104), comEB2 (CDIF630_03788).
  dCMP => Deoxycytidine. dCMP + H2O <=> Deoxycytidine + Orthophosphate (R01664, EC 3.1.3.5). Catalysed by 5'-nucleotidase / UDP-sugar diphosphatase: CDIF630_02789.
  dCMP <=> dCDP. ATP + dCMP <=> ADP + dCDP (R01665, EC 2.7.4.25). Catalysed by CMP/dCMP kinase: cmk.
  Deoxycytidine => Deoxyuridine. Deoxycytidine + H2O <=> Deoxyuridine + Ammonia (R02485, EC 3.5.4.5). Catalysed by cytidine deaminase: cdd1 (CDIF630_02682).
  Cytidine => CMP. GTP + Cytidine <=> GDP + CMP (R00517, EC 2.7.1.48). Catalysed by uridine kinase: thrS_udk.
  Cytidine => CMP. dATP + Cytidine <=> dADP + CMP (R01548). Catalysed by uridine kinase: thrS_udk.
  Cytidine => Uridine. Cytidine + H2O <=> Uridine + Ammonia (R01878, EC 3.5.4.5). Catalysed by cytidine deaminase: cdd1.
  Cytidine => CMP. dGTP + Cytidine <=> dGDP + CMP (R02091). Catalysed by uridine kinase: thrS_udk.
  Cytidine => CMP. dCTP + Cytidine <=> dCDP + CMP (R02371). Catalysed by uridine kinase: thrS_udk.
  Cytidine => CMP. dUTP + Cytidine <=> dUDP + CMP (R02372). Catalysed by uridine kinase: thrS_udk.
  CTP => dCTP. CTP + Formate <=> dCTP + CO2 + H2O (R11636, EC 1.1.98.6). Catalysed by ribonucleoside-triphosphate reductase (formate): nrdD.

Compounds on the reference map, across all species:
UDP; DNA; RNA; CMP; CTP; L-Glutamine; UTP; Urea; beta-Alanine; UMP; Uracil; CDP; 5-Phospho-alpha-D-ribose 1-diphosphate; Carbamoyl phosphate; Thymine; Thymidine; 3-Oxopropanoate; dCMP; Orotate; Uridine; (S)-Dihydroorotate; dTDP; dTMP; dUMP; Cytosine; Malonate; 5,6-Dihydrouracil; N-Carbamoyl-L-aspartate; dCTP; dTTP; dUTP; Cytidine; Deoxyuridine; 2-Deoxy-D-ribose 1-phosphate; dCDP; Barbiturate; Deoxycytidine; 3',5'-Cyclic CMP; 3-Hydroxypropanoate; Orotidine 5'-phosphate; Pseudouridine 5'-phosphate; (R)-3-Amino-2-methylpropanoate; dUDP; 3'-UMP; Carbamate; Pseudouridine; Methylmalonate; 2',3'-Cyclic CMP; 2',3'-Cyclic UMP; 5-Methylcytosine; 3-Ureidopropionate; 5-Hydroxymethyldeoxycytidylate; 5-Methylbarbiturate; 3'-CMP; P1,P4-Bis(5'-uridyl) tetraphosphate; 2'-Deoxy-5-hydroxymethylcytidine-5'-diphosphate; 2'-Deoxy-5-hydroxymethylcytidine-5'-triphosphate; 3-Oxo-3-ureidopropanoate; (Z)-3-Ureidoacrylate peracid; (Z)-3-Peroxyaminoacrylate; Aminoacrylate; Ureidoacrylate; 3-Oxo-3-ureidoisobutyrate; (R)-5,6-Dihydrothymine; (R)-3-Ureidoisobutyrate; 3',5'-Cyclic UMP

This pathway is Pyrimidine metabolism - Clostridioides difficile 630.
KEGG pathway pdc00240
Class: Metabolism > Nucleotide metabolism

Related pathways:
  Pentose phosphate pathway; Arginine biosynthesis; Alanine, aspartate and glutamate metabolism; Valine, leucine and isoleucine degradation; beta-Alanine metabolism
